Organism: Caenorhabditis briggsae. Proteins placed by automatic annotation (unreviewed entries).

Sub-pathway: alpha-D-mannose 1-phosphate from D-fructose 6-phosphate
Step 1 of 2: mannose-6-phosphate isomerase (EC 5.3.1.8). Genes: CBG09990 (A8XA43), CBG19118 (A8XUU8)
  D-mannose 6-phosphate = D-fructose 6-phosphate [RHEA:12356]
Step 2 of 2: phosphomannomutase (EC 5.4.2.8). Genes: CBG18762 (A8XU27)
  alpha-D-mannose 1-phosphate = D-mannose 6-phosphate [RHEA:11140]

Pathway: GDP-alpha-D-mannose biosynthesis (nucleotide-sugar biosynthesis) in Caenorhabditis briggsae.
